Ectoine biosynthesis in Phenylobacterium zucineum HLK1

Class: Amine and polyamine biosynthesis. Proteins placed by automatic annotation (unreviewed entries).

Sub-pathway: L-ectoine from L-aspartate 4-semialdehyde
Step 1 of 3: diaminobutyrate--2-oxoglutarate transaminase (EC 2.6.1.76). Genes: PHZ_c1336 (B4R980)
  L-2,4-diaminobutanoate + 2-oxoglutarate = L-aspartate 4-semialdehyde + L-glutamate [RHEA:11160]
Step 2 of 3: diaminobutyrate acetyltransferase (EC 2.3.1.178). Genes: ectA (PHZ_c1335, B4R979)
  L-2,4-diaminobutanoate + acetyl-CoA = (2S)-4-acetamido-2-aminobutanoate + CoA + H(+) [RHEA:16901]
